Gut microbiome atlas model msp_1245: Reactions with no subsystem (part 2 of 2)
Organism: Parvimonas sp. KA00067 (metagenomic species pangenome msp_1245)
364 reactions.

189. trans-hexaprenyltranstransferase, EC 2.5.1.30
   Isopentenyldiphosphate + all-trans-Hexaprenyl diphosphate => PPi + all-trans-Heptaprenyl diphosphate  (cytosol)

190. UDPMurAc(oyl-L-Ala-D-gamma-Glu-L-Lys-D-Ala-D-Ala):undecaprenyl-, EC 2.7.8.13
   Undecaprenylphosphate + UDP-N-acetylmuramoyl-L-alanyl-D-glutamyl-L-lysyl-D-alanyl-D-alanine <=> UMP + N-acetylmuramoyl-L-alanyl-D-glutamyl-L-lysyl-D-alanyl-D-alanine-diphosphoundecaprenol  (cytosol)

191. UDP-N-acetylglucosamine-N-acetylmuramyl-(pentapeptide)pyrophosphoryl-undecaprenol N-acetylglucosamine transferase, EC 2.4.1.227
   UDP-N-acetylglucosamine + N-acetylmuramoyl-L-alanyl-D-glutamyl-L-lysyl-D-alanyl-D-alanine-diphosphoundecaprenol <=> UDP + Undecaprenyl-diphospho-N-acetylmuramoyl-(N-acetylglucosamine)-L-alanyl-D-glutamyl-L-lysyl-D-alanyl-D-alanine  (cytosol)

192. Undecaprenyl-diphospho-N-acetylmuramoyl-(N-acetylglucosamine)-, EC 6.3.1.2
   ATP + NH3 + Undecaprenyl-diphospho-N-acetylmuramoyl-(N-acetylglucosamine)-L-alanyl-D-glutamyl-L-lysyl-D-alanyl-D-alanine => ADP + Phosphate + H+ + Undecaprenyl-diphospho-N-acetylmuramoyl-(N-acetylglucosamine)-L-alanyl-D-glutaminyl-L-lysyl-D-alanyl-D-alanine  (cytosol)

193. (R)-2-Hydroxyacid:NADP+ oxidoreductase, EC 1.1.1.272
   NADP + (S)-3-Sulfolactate <=> NADPH + H+ + 3-Sulfopyruvate  (cytosol)

194. D-xylulose-5-phosphate:thiamin diphosphate, EC 2.2.1.1, 2.2.1.3
   TPP + D-Xylulose5-phosphate <=> Glyceraldehyde3-phosphate + 2-(1,2-Dihydroxyethyl)-TPP  (cytosol)

195. D-Sedoheptulose-7-phosphate:thiamin diphosphate, EC 2.2.1.1
   TPP + Sedoheptulose7-phosphate <=> ribose-5-phosphate + 2-(1,2-Dihydroxyethyl)-TPP  (cytosol)

196. L-iditol:NAD+ 2-oxidoreductase, EC 1.1.1.14
   NADH + H+ + L-Sorbose => NAD + L-Iditol  (cytosol)

197. di-trans,poly-cis-decaprenyl-diphosphate:isopentenyl-diphosphate, EC 2.5.1.31
   Isopentenyldiphosphate + all trans Decaprenyl diphosphate => PPi + Bactoprenyl diphosphate  (cytosol)

198. murein polymerizing transglycosylase 2 (three linked units)
   Undecaprenyl-diphospho-N-acetylmuramoyl--N-acetylglucosamine-L-ala-D-glu-meso-2-6-diaminopimeloyl-D-ala-D-ala + two linked disacharide pentapeptide murein units (uncrosslinked, middle of chain) <=> Bactoprenyl diphosphate + three linked disacharide pentapeptide murein units (uncrosslinked, middle of chain)  (cytosol)

199. murein crosslinking transpeptidase 1A:(A2pm->D-ala) (periplasm)
   three linked disacharide pentapeptide murein units (uncrosslinked, middle of chain) <=> 2 D-Alanine + three disacharide linked murein units (pentapeptide crosslinked tetrapeptide (A2pm->D-ala) tetrapeptide corsslinked tetrapeptide (A2pm->D-ala)) (middle of chain)  (cytosol)

200. murein D,D-carboxypeptidase (murein5px4p) (periplasm), EC 3.4.16.4
   H2O + two disacharide linked murein units, pentapeptide crosslinked tetrapeptide (A2pm->D-ala) (middle of chain) <=> D-Alanine + two disacharide linked murein units, tetrapeptide corsslinked tetrapeptide (A2pm->D-ala) (middle of chain)  (cytosol)

201. murein D,D-carboxypeptidase (murein5px4px4p) (periplasm), EC 3.4.16.4
   H2O + three disacharide linked murein units (pentapeptide crosslinked tetrapeptide (A2pm->D-ala) tetrapeptide corsslinked tetrapeptide (A2pm->D-ala)) (middle of chain) <=> D-Alanine + three disacharide linked murein units (tetrapeptide crosslinked tetrapeptide (A2pm->D-ala) & tetrapeptide corsslinked tetrapeptide (A2pm->D-ala)) (middle of chain)  (cytosol)

202. murein D,D-carboxypeptidase (murein5p5p) (periplasm), EC 3.4.16.4
   H2O + two linked disacharide pentapeptide murein units (uncrosslinked, middle of chain) <=> D-Alanine + two linked disacharide pentapeptide and tetrapeptide murein units (uncrosslinked, middle of chain)  (cytosol)

203. murein D,D-carboxypeptidase (murein5p4p) (periplasm), EC 3.4.16.4
   H2O + two linked disacharide pentapeptide and tetrapeptide murein units (uncrosslinked, middle of chain) <=> D-Alanine + two linked disacharide tetrapeptide murein units (uncrosslinked, middle of chain)  (cytosol)

204. murein D,D-carboxypeptidase (murein5p3p) (periplasm), EC 3.4.16.4
   H2O + two linked disacharide pentapeptide and tripeptide murein units (uncrosslinked, middle of chain) <=> D-Alanine + two linked disacharide tetrapeptide and tripeptide murein units (uncrosslinked, middle of chain)  (cytosol)

205. murein L,D-carboxypeptidase (murein4p3p) (periplasm), EC 3.4.17.13
   H2O + two linked disacharide tetrapeptide and tripeptide murein units (uncrosslinked, middle of chain) <=> D-Alanine + two linked disacharide tripeptide murein units (uncrosslinked, middle of chain)  (cytosol)

206. D-alanine-poly(phosphoribitol) ligase, EC 6.1.1.13
   45 ATP + 45 D-Alanine + Prenol-45n teichoic acid => 45 PPi + 45 AMP + Prenol-45n teichoic acid-alanine substituted  (cytosol)

207. murein D,D-endopeptidase (murein5px4p) (periplasm)
   H2O + two disacharide linked murein units, pentapeptide crosslinked tetrapeptide (A2pm->D-ala) (middle of chain) <=> two linked disacharide pentapeptide and tetrapeptide murein units (uncrosslinked, middle of chain)  (cytosol)

208. 5'-ribonucleotide phosphohydrolase, EC 3.1.3.5
   H2O + 5'-Ribonucleotide => Phosphate + H+ + Ribonucleoside  (cytosol)

209. KAS1, EC 2.3.1.41
   10 NADPH + 14 H+ + 5 Malonyl-CoA + Isobutyryl-CoA => 4 H2O + 10 NADP + 6 CoA + 5 CO2 + fa1  (cytosol)

210. KAS11, EC 2.3.1.41
   12 NADPH + 17 H+ + 6 Malonyl-CoA + Isovaleryl-CoA => 5 H2O + 12 NADP + 7 CoA + 6 CO2 + fa11  (cytosol)

211. KAS12, EC 2.3.1.41
   12 NADPH + 17 H+ + 6 Malonyl-CoA + 2-Methylbutyryl-CoA => 5 H2O + 12 NADP + 7 CoA + 6 CO2 + fa12  (cytosol)

212. KAS3, EC 2.3.1.41
   10 NADPH + 14 H+ + 5 Malonyl-CoA + Isovaleryl-CoA => 4 H2O + 10 NADP + 6 CoA + 5 CO2 + fa3  (cytosol)

213. KAS4, EC 2.3.1.41
   10 NADPH + 14 H+ + 5 Malonyl-CoA + 2-Methylbutyryl-CoA => 4 H2O + 10 NADP + 6 CoA + 5 CO2 + fa4  (cytosol)

214. KAS6, EC 2.3.1.41
   12 NADPH + 17 H+ + 6 Malonyl-CoA + Isobutyryl-CoA => 5 H2O + 12 NADP + 7 CoA + 6 CO2 + fa6  (cytosol)

215. aldehyde dehydrogenase (aminoacetaldehyde, NAD)
   H2O + NAD + Aminoacetaldehyde => NADH + Glycine + 2 H+  (cytosol)

216. Chloride:hydrogen-peroxide oxidoreductase, EC 1.11.1.10
   H2O2 + 2 Cl- + 2 RH <=> 2 H2O + 2 RCl  (cytosol)

217. chloride:hydrogen-peroxide oxidoreductase, EC 1.11.1.10
   H2O2 + Cl- + RH <=> 2 H2O + RCl  (cytosol)

218. Secondary_alcohol:NAD+ oxidoreductase, EC 1.1.1.1
   NADH + H+ + Ketone => NAD + Secondary alcohol  (cytosol)

219. Carboxylic-ester hydrolase, EC 3.1.1.1
   H2O + Carboxylic ester => Carboxylic acid + Alcohol + H+  (cytosol)

220. 2-Lysophosphatidylcholine acylhydrolase, EC 3.1.1.5
   2 H2O + Lecithin => 2 Carboxylic acid + 2 H+ + Glycerophosphocholine  (cytosol)

221. (S)-2-Hydroxy-acid:oxygen 2-oxidoreductase, EC 1.1.3.15
   O2 + (S)-2-Hydroxyacid => H2O2 + 2-Oxo acid  (cytosol)

222. rxn05778, EC 1.4.1.1, 1.4.1.2, 1.4.1.3, 1.4.1.4, 1.4.1.5, 1.4.1.7, 1.4.1.8, 1.4.1.9, 1.4.1.10, 1.4.1.12, 1.4.1.15, 1.4.1.19, 1.4.1.20
   NADH + NH3 + 2-Oxo acid => H2O + NAD + alpha-Amino acid  (cytosol)

223. rxn05779, EC 1.4.1.1, 1.4.1.2, 1.4.1.3, 1.4.1.4, 1.4.1.5, 1.4.1.7, 1.4.1.8, 1.4.1.9, 1.4.1.10, 1.4.1.12, 1.4.1.15, 1.4.1.19, 1.4.1.20
   NADPH + NH3 + 2-Oxo acid => H2O + NADP + alpha-Amino acid  (cytosol)

224. NADH:ubiquinone oxidoreductase, EC 1.6.5.3
   NADH + H+ + Q => NAD + QH2  (cytosol)

225. rxn06285, EC 2.1.1.72
   S-Adenosyl-L-methionine + DNA adenine => S-Adenosyl-homocysteine + H+ + DNA 6-methylaminopurine  (cytosol)

226. S-adenosyl-L-methionine:arsenite As-methyltransferase, EC 2.1.1.137
   S-Adenosyl-L-methionine + Arsenite <=> S-Adenosyl-homocysteine + 2 H+ + Methylarsonate  (cytosol)

227. uroporphyrinogen methyltransferase, EC 2.1.1.107
   2 S-Adenosyl-L-methionine + UroporphyrinogenIII <=> 2 S-Adenosyl-homocysteine + 4 H+ + Sirohydrochlorin  (cytosol)

228. sirohydrochlorin ferrochelatase
   Fe2+ + Sirohydrochlorin <=> 2 H+ + Siroheme  (cytosol)

229. tRNA-uridine uracilmutase, EC 5.4.99.12
   tRNA uridine => tRNA pseudouridine  (cytosol)

230. alpha-L-fucoside fucohydrolase, EC 3.2.1.51
   H2O + alpha-L-Fucoside => Alcohol + L-Fucose  (cytosol)

231. S-Adenosyl-L-methionine:unsaturated-phospholipid methyltransferase, EC 2.1.1.79
   S-Adenosyl-L-methionine + Phospholipid olefinic fatty acid => S-Adenosyl-homocysteine + H+ + Phospholipid cyclopropane fatty acid  (cytosol)

232. ADP-D-ribosyl-[dinitrogen reductase] ADPribosylhydrolase, EC 3.2.2.24
   H2O + ADP-D-ribosyl-[dinitrogen reductase] <=> ADP-D-ribose + [Dinitrogen reductase]  (cytosol)

233. ATP:[L-glutamate:ammonia ligase (ADP-forming)] adenylyltransferase, EC 2.7.7.42
   ATP + [L-Glutamate:ammonia ligase (ADP-forming)] => PPi + Adenylyl-[L-glutamate:ammonia ligase (ADP-forming)]  (cytosol)

234. Hydrogen selenide:NADP+ oxidoreductase, EC 1.8.1.2
   3 NADP + 9 H+ + Selenite => 3 H2O + 3 NADPH + Selenide  (cytosol)

235. tRNA-guanine:queuine tRNA-ribosyltransferase, EC 2.4.2.29
   Base Q + tRNA guanine => H+ + Guanine + tRNA queuine  (cytosol)

236. NADH:protein-disulfide oxidoreductase, EC 1.8.1.8
   NAD + Protein dithiol => NADH + H+ + Protein disulfide  (cytosol)

237. NADPH:protein-disulfide oxidoreductase, EC 1.8.1.8
   NADP + Protein dithiol <=> NADPH + H+ + Protein disulfide  (cytosol)

238. S-(2-Hydroxyacyl)glutathione hydrolase, EC 3.1.2.6
   H2O + S-(2-Hydroxyacyl)glutathione => GSH + 2-Hydroxy carboxylate  (cytosol)

239. arsenate reductase, EC 1.20.4.1
   2 GSH + 2 H+ + Arsenate <=> H2O + Oxidized glutathione + Arsenite  (cytosol)

240. Aminoacyl-tRNA aminoacylhydrolase, EC 3.1.1.29
   H2O + N-Substituted aminoacyl-tRNA => H+ + tRNA + N-Substituted amino acid  (cytosol)

241. Digalactosyl-diacylglycerol galactohydrolase, EC 3.2.1.22
   H2O + DGDG => Galactose + MGDG  (cytosol)

242. D-Galactosyl-N-acetyl-D-galactosaminyl-(N-acetylneuraminyl)-D-, EC 3.2.1.23
   H2O + GM1 => Galactose + GM2  (cytosol)

243. Formate acetyltransferase-glycine, EC 1.97.1.4
   S-Adenosyl-L-methionine + Dihydroflavodoxin + [Formate C-acetyltransferase]-glycine <=> L-Methionine + 5'-Deoxyadenosine + Flavodoxin semiquinone + [Formate C-acetyltransferase]-glycin-2-yl radical  (cytosol)

244. Aminotransferase
   L-Methionine + 3MOP <=> L-Isoleucine + 4-methylthio 2-oxobutyrate  (cytosol)

245. rxn06889, EC 1.1.1.1
   cis-3-Chloro-2-propene-1-ol => 2 H+ + cis-3-Chloroallyl aldehyde  (cytosol)

246. Formyl-L-methionyl peptide amidohydrolase, EC 3.5.1.88
   H2O + Formyl-L-methionyl peptide <=> Formate + H+ + Methionyl peptide  (cytosol)

247. rxn07056, EC 3.5.1.1, 3.5.1.2, 3.5.1.3, 3.5.1.4, 3.5.1.5, 3.5.1.6, 3.5.1.12, 3.5.1.19, 3.5.1.20, 3.5.1.29, 3.5.1.30, 3.5.1.35, 3.5.1.38, 3.5.1.42, 3.5.1.43, 3.5.1.44
   H2O + Amide => NH3 + Carboxylic acid  (cytosol)

248. rxn07059, EC 3.5.3.5, 3.5.3.6, 3.5.3.9, 3.5.3.12, 3.5.3.13
   NH3 + Amide => H2O + H+ + Amidines  (cytosol)

249. 3-oxoacyl-[acyl-carrier-protein] reductase (n-C4:0), EC 1.1.1.100
   NADPH + H+ + Acetoacetyl-ACP => NADP + (R)-3-Hydroxyacyl-[acyl-carrier protein]  (cytosol)

250. 3-oxoacyl-[acyl-carrier-protein] synthase (n-C12:1), EC 2.3.1.41
   H+ + Malonyl-acyl-carrierprotein- + cis-dec-3-enoyl-[acyl-carrier protein] => CO2 + ACP + 3-oxo-cis-dodec-5-enoyl-[acyl-carrier protein]  (cytosol)

251. 3-oxoacyl-[acyl-carrier-protein] reductase (n-C12:1), EC 1.1.1.100
   NADPH + H+ + 3-oxo-cis-dodec-5-enoyl-[acyl-carrier protein] => NADP + (R)-3-hydroxy-cis-dodec-5-enoyl-[acyl-carrier protein]  (cytosol)

252. 3-oxoacyl-[acyl-carrier-protein] synthase (n-C14:1), EC 2.3.1.41
   H+ + Malonyl-acyl-carrierprotein- + cis-dodec-5-enoyl-[acyl-carrier protein] => CO2 + ACP + 3-oxo-cis-myristol-7-eoyl-[acyl-carrier protein]  (cytosol)

253. 3-oxoacyl-[acyl-carrier-protein] reductase (n-C14:1), EC 1.1.1.100
   NADPH + H+ + 3-oxo-cis-myristol-7-eoyl-[acyl-carrier protein] => NADP + (R)-3-hydroxy-cis-myristol-7-eoyl-[acyl-carrier protein]  (cytosol)

254. 3-oxoacyl-[acyl-carrier-protein] synthase (n-C16:1), EC 2.3.1.41
   H+ + Malonyl-acyl-carrierprotein- + Tetradecenoyl-ACP => CO2 + ACP + 3-oxo-cis-palm-9-eoyl-[acyl-carrier protein]  (cytosol)

255. 3-oxoacyl-[acyl-carrier-protein] reductase (n-C16:1), EC 1.1.1.100
   NADPH + H+ + 3-oxo-cis-palm-9-eoyl-[acyl-carrier protein] => NADP + (R)-3-hydroxy-cis-palm-9-eoyl-[acyl-carrier protein]  (cytosol)

256. 3-oxoacyl-[acyl-carrier-protein] synthase (n-C18:0), EC 2.3.1.41
   H+ + Malonyl-acyl-carrierprotein- + Palmitoyl-ACP => CO2 + ACP + 3-Oxooctadecanoyl-[acyl-carrier protein]  (cytosol)

257. 3-oxoacyl-[acyl-carrier-protein] reductase (n-C18:0), EC 1.1.1.100
   NADPH + H+ + 3-Oxooctadecanoyl-[acyl-carrier protein] => NADP + R-3-Hydroxyoctadecanoyl-acyl-carrierprotein-  (cytosol)

258. 3-oxoacyl-[acyl-carrier-protein] synthase (n-C18:1), EC 2.3.1.41
   H+ + Malonyl-acyl-carrierprotein- + Hexadecenoyl-ACP => CO2 + ACP + 3-oxo-cis-vacc-11-enoyl-[acyl-carrier protein]  (cytosol)

259. 3-oxoacyl-[acyl-carrier-protein] reductase (n-C18:1), EC 1.1.1.100
   NADPH + H+ + 3-oxo-cis-vacc-11-enoyl-[acyl-carrier protein] => NADP + (R)-3-hydroxy-cis-vacc-11-enoyl-[acyl-carrier protein]  (cytosol)

260. Arbutin 6-phosphate glucohydrolase, EC 3.2.1.86
   H2O + Arbutin-6P => D-glucose-6-phosphate + Quinol  (cytosol)

261. 4-amino-2-methyl-5-phosphomethylpyrimidine synthetase
   H2O + NAD + AIR => NADH + 2 Formate + 4 H+ + 4-Amino-5-phosphomethyl-2-methylpyrimidine  (cytosol)

262. cyclopropane fatty acid synthase (Phosphatidylethanolamine, n-C16:0), EC 2.1.1.79
   2 S-Adenosyl-L-methionine + phosphatidylethanolamine dihexadec-9enoyl => 2 S-Adenosyl-homocysteine + 3 H+ + cyclopropane phosphatidylethanolamine dihexadec-9,10-cyclo-anoyl  (cytosol)

263. cyclopropane fatty acid synthase (Phosphatidylglycerol, n-C16:0), EC 2.1.1.79
   2 S-Adenosyl-L-methionine + Phosphatidylglycerol dihexadec-9-enoyl => 2 S-Adenosyl-homocysteine + 2 H+ + cyclopropane phosphatidylglycerol dihexadec-9,10-cyclo-anoyl  (cytosol)

264. cyclopropane fatty acid synthase (Phosphatidylethanolamine, n-C18:0), EC 2.1.1.79
   2 S-Adenosyl-L-methionine + phosphatidylethanolamine dioctadec-11-enoyl => 2 S-Adenosyl-homocysteine + 3 H+ + cyclopropane phosphatidylethanolamine dioctadec-11,12-cyclo-anoyl  (cytosol)

265. cyclopropane fatty acid synthase (Phosphatidylglycerol, n-C18:0), EC 2.1.1.79
   2 S-Adenosyl-L-methionine + Phosphatidylglycerol dioctadec-11-enoyl => 2 S-Adenosyl-homocysteine + 2 H+ + cyclopropane phosphatidylglycerol dioctadec-11,12-cyclo-anoyl  (cytosol)

266. diacylglycerol kinase (n-C12:0), EC 2.7.1.107
   ATP + 1,2-Diacyl-sn-glycerol didodecanoyl => ADP + 1,2-didodecanoyl-sn-glycerol 3-phosphate  (cytosol)

267. diacylglycerol kinase (n-C14:0), EC 2.7.1.107
   ATP + 1,2-Diacyl-sn-glycerol ditetradecanoyl => ADP + 1,2-ditetradecanoyl-sn-glycerol 3-phosphate  (cytosol)

268. diacylglycerol kinase (n-C14:1), EC 2.7.1.107
   ATP + 1,2-Diacyl-sn-glycerol ditetradec-7-enoyl => ADP + 1,2-ditetradec-7-enoyl-sn-glycerol 3-phosphate  (cytosol)

269. diacylglycerol kinase (n-C16:0), EC 2.7.1.107
   ATP + 1,2-Diacyl-sn-glycerol dihexadecanoyl => ADP + 1,2-dihexadecanoyl-sn-glycerol 3-phosphate  (cytosol)

270. diacylglycerol kinase (n-C16:1), EC 2.7.1.107
   ATP + 1,2-Diacyl-sn-glycerol dihexadec-9-enoyl => ADP + 1,2-dihexadec-9-enoyl-sn-glycerol 3-phosphate  (cytosol)

271. diacylglycerol kinase (n-C18:0), EC 2.7.1.107
   ATP + 1,2-Diacyl-sn-glycerol dioctadecanoyl => ADP + 1,2-dioctadecanoyl-sn-glycerol 3-phosphate  (cytosol)

272. diacylglycerol kinase (n-C18:1), EC 2.7.1.107
   ATP + 1,2-Diacyl-sn-glycerol dioctadec-11-enoyl => ADP + 1,2-dioctadec-11-enoyl-sn-glycerol 3-phosphate  (cytosol)

273. Glycerophosphodiester phosphodiesterase (Glycerophosphoserine), EC 3.1.4.46
   H2O + Glycerophosphoserine => L-Serine + Glycerol-3-phosphate  (cytosol)

274. heptosyltransferase IV (LPS core synthesis), EC 2.4.1.56
   ADP-L-glycero-D-manno-heptose + glucosyl-glucosyl-galactosyl-glucosyl-inner core oligosaccharide lipid A <=> ADP + core oligosaccharide lipid A  (cytosol)

275. Lysophospholipase L1 (2-acylglycerophosphoethanolamine, n-C12:0) (periplasm), EC 3.1.1.5
   H2O + 1-Acyl-sn-glycero-3-phosphoethanolamine dodecanoyl => H+ + Glycerophosphoethanolamine + ddca  (cytosol)

276. Lysophospholipase L1 (2-acylglycerophosphoethanolamine, n-C14:0) (periplasm), EC 3.1.1.5
   H2O + 1-Acyl-sn-glycero-3-phosphoethanolamine tetradecanoyl => H+ + Glycerophosphoethanolamine + Myristic acid  (cytosol)

277. Lysophospholipase L1 (2-acylglycerophosphoethanolamine, n-C14:1) (periplasm), EC 3.1.1.5
   H2O + 1-Acyl-sn-glycero-3-phosphoethanolamine tetradec-7-enoyl => H+ + Glycerophosphoethanolamine + tetradecenoate  (cytosol)

278. Lysophospholipase L1 (2-acylglycerophosphoethanolamine, n-C16:0) (periplasm), EC 3.1.1.5
   H2O + 1-Acyl-sn-glycero-3-phosphoethanolamine hexadecanoyl => H+ + Palmitate + Glycerophosphoethanolamine  (cytosol)

279. Lysophospholipase L1 (2-acylglycerophosphoethanolamine, n-C16:1) (periplasm), EC 3.1.1.5
   H2O + 1-Acyl-sn-glycero-3-phosphoethanolamine hexadec-9-enoyl => H+ + Glycerophosphoethanolamine + hexadecenoate  (cytosol)

280. Lysophospholipase L1 (2-acylglycerophosphoethanolamine, n-C18:0) (periplasm), EC 3.1.1.5
   H2O + H+ + L-2-Lysophosphatidylethanolamine => Glycerophosphoethanolamine + ocdca  (cytosol)

281. Lysophospholipase L1 (2-acylglycerophosphoethanolamine, n-C18:1) (periplasm), EC 3.1.1.5
   H2O + L-2-Lysophosphatidylethanolamine => H+ + Glycerophosphoethanolamine + octadecenoate  (cytosol)

282. Lysophospholipase L1 (2-acylglycerophosphoglycerol, n-C12:0) (periplasm), EC 3.1.1.5
   H2O + 1-Acyl-sn-glycero-3-phosphoglycerol dodecanoyl => H+ + ddca + Glycerophosphoglycerol  (cytosol)

283. Glycerophosphodiester phosphodiesterase (Glycerophosphoglycerol), EC 3.1.4.46
   H2O + Glycerophosphoglycerol => Glycerol-3-phosphate + Glycerol  (cytosol)

284. Lysophospholipase L1 (2-acylglycerophosphoglycerol, n-C14:0) (periplasm), EC 3.1.1.5
   H2O + 1-Acyl-sn-glycero-3-phosphoglycerol tetradecanoyl => H+ + Glycerophosphoglycerol + Myristic acid  (cytosol)

285. Lysophospholipase L1 (2-acylglycerophosphoglycerol, n-C14:1) (periplasm), EC 3.1.1.5
   H2O + 1-Acyl-sn-glycero-3-phosphoglycerol tetradec-7-enoyl => H+ + Glycerophosphoglycerol + tetradecenoate  (cytosol)

286. Lysophospholipase L1 (2-acylglycerophosphoglycerol, n-C16:0) (periplasm), EC 3.1.1.5
   H2O + 1-Acyl-sn-glycero-3-phosphoglycerol hexadecanoyl => H+ + Palmitate + Glycerophosphoglycerol  (cytosol)

287. Lysophospholipase L1 (2-acylglycerophosphoglycerol, n-C16:1) (periplasm), EC 3.1.1.5
   H2O + 1-Acyl-sn-glycero-3-phosphoglycerol hexadec-9-enoyl => H+ + Glycerophosphoglycerol + hexadecenoate  (cytosol)

288. Lysophospholipase L1 (2-acylglycerophosphoglycerol, n-C18:0) (periplasm), EC 3.1.1.5
   H2O + 1-Acyl-sn-glycero-3-phosphoglycerol octadecanoyl => H+ + ocdca + Glycerophosphoglycerol  (cytosol)

289. Lysophospholipase L1 (2-acylglycerophosphoglycerol, n-C18:1) (periplasm), EC 3.1.1.5
   H2O + 1-Acyl-sn-glycero-3-phosphoglycerol octadec-11-enoyl => H+ + Glycerophosphoglycerol + octadecenoate  (cytosol)

290. Lysophospholipase L2 (2-acylglycerophosphotidate, n-C12:0), EC 3.1.1.5
   H2O + 2-dodecanoyl-sn-glycerol 3-phosphate => H+ + Glycerol-3-phosphate + ddca  (cytosol)

291. Lysophospholipase L2 (2-acylglycerophosphotidate, n-C14:0), EC 3.1.1.5
   H2O + 2-tetradecanoyl-sn-glycerol 3-phosphate => H+ + Glycerol-3-phosphate + Myristic acid  (cytosol)

292. Lysophospholipase L2 (2-acylglycerophosphotidate, n-C14:1), EC 3.1.1.5
   H2O + 2-tetradec-7-enoyl-sn-glycerol 3-phosphate => H+ + Glycerol-3-phosphate + tetradecenoate  (cytosol)

293. Lysophospholipase L2 (2-acylglycerophosphotidate, n-C16:0), EC 3.1.1.5
   H2O + 2-hexadecanoyl-sn-glycerol 3-phosphate => H+ + Glycerol-3-phosphate + Palmitate  (cytosol)

294. Lysophospholipase L2 (2-acylglycerophosphotidate, n-C16:1), EC 3.1.1.5
   H2O + 2-hexadec-9-enoyl-sn-glycerol 3-phosphate => H+ + Glycerol-3-phosphate + hexadecenoate  (cytosol)

295. Lysophospholipase L2 (2-acylglycerophosphotidate, n-C18:0), EC 3.1.1.5
   H2O + 2-octadecanoyl-sn-glycerol 3-phosphate => H+ + Glycerol-3-phosphate + ocdca  (cytosol)

296. Lysophospholipase L2 (2-acylglycerophosphotidate, n-C18:1), EC 3.1.1.5
   H2O + 2-octadec-11-enoyl-sn-glycerol 3-phosphate => H+ + Glycerol-3-phosphate + octadecenoate  (cytosol)

297. Lysophospholipase L2 (2-acylglycerophosphoethanolamine, n-C12:0), EC 3.1.1.5
   H2O + 2-Acyl-sn-glycero-3-phosphoethanolamine dodecanoyl => H+ + Glycerophosphoethanolamine + ddca  (cytosol)

298. Lysophospholipase L2 (2-acylglycerophosphoethanolamine, n-C14:0), EC 3.1.1.5
   H2O + 2-Acyl-sn-glycero-3-phosphoethanolamine tetradecanoyl => H+ + Glycerophosphoethanolamine + Myristic acid  (cytosol)

299. Lysophospholipase L2 (2-acylglycerophosphoethanolamine, n-C14:1), EC 3.1.1.5
   H2O + 2-Acyl-sn-glycero-3-phosphoethanolamine tetradec-7-enoyl => H+ + Glycerophosphoethanolamine + tetradecenoate  (cytosol)

300. Lysophospholipase L2 (2-acylglycerophosphoethanolamine, n-C16:0), EC 3.1.1.5
   H2O + 2-Acyl-sn-glycero-3-phosphoethanolamine (n-C16:0) => H+ + Palmitate + Glycerophosphoethanolamine  (cytosol)

301. Lysophospholipase L2 (2-acylglycerophosphoethanolamine, n-C16:1), EC 3.1.1.5
   H2O + 2-Acyl-sn-glycero-3-phosphoethanolamine hexadec-9-enoyl => H+ + Glycerophosphoethanolamine + hexadecenoate  (cytosol)

302. Lysophospholipase L2 (2-acylglycerophosphoethanolamine, n-C18:0), EC 3.1.1.5
   H2O + 2-Acyl-sn-glycero-3-phosphoethanolamine (n-C18:0) => H+ + Glycerophosphoethanolamine + ocdca  (cytosol)

303. Lysophospholipase L2 (2-acylglycerophosphoethanolamine, n-C18:1), EC 3.1.1.5
   H2O + 2-Acyl-sn-glycero-3-phosphoethanolamine octadec-11-enoyl => H+ + Glycerophosphoethanolamine + octadecenoate  (cytosol)

304. Lysophospholipase L2 (2-acylglycerophosphoglycerol, n-C12:0), EC 3.1.1.5
   H2O + 2-Acyl-sn-glycero-3-phosphoglycerol dodecanoyl => H+ + ddca + Glycerophosphoglycerol  (cytosol)

305. Lysophospholipase L2 (2-acylglycerophosphoglycerol, n-C14:0), EC 3.1.1.5
   H2O + 2-Acyl-sn-glycero-3-phosphoglycerol tetradecanoyl => H+ + Glycerophosphoglycerol + Myristic acid  (cytosol)

306. Lysophospholipase L2 (2-acylglycerophosphoglycerol, n-C14:1), EC 3.1.1.5
   H2O + 2-Acyl-sn-glycero-3-phosphoglycerol tetradec-7-enoyl => H+ + Glycerophosphoglycerol + tetradecenoate  (cytosol)

307. Lysophospholipase L2 (2-acylglycerophosphoglycerol, n-C16:0), EC 3.1.1.5
   H2O + 2-Acyl-sn-glycero-3-phosphoglycerol hexadecanoyl => H+ + Palmitate + Glycerophosphoglycerol  (cytosol)

308. Lysophospholipase L2 (2-acylglycerophosphoglycerol, n-C16:1), EC 3.1.1.5
   H2O + 2-Acyl-sn-glycero-3-phosphoglycerol hexadec-9-enoyl => H+ + Glycerophosphoglycerol + hexadecenoate  (cytosol)

309. Lysophospholipase L2 (2-acylglycerophosphoglycerol, n-C18:0), EC 3.1.1.5
   H2O + 2-Acyl-sn-glycero-3-phosphoglycerol octadecanoyl => H+ + ocdca + Glycerophosphoglycerol  (cytosol)

310. Lysophospholipase L2 (2-acylglycerophosphoglycerol, n-C18:1), EC 3.1.1.5
   H2O + 2-Acyl-sn-glycero-3-phosphoglycerol octadec-11-enoyl => H+ + Glycerophosphoglycerol + octadecenoate  (cytosol)

311. Lysyl-tRNA synthetase, EC 6.1.1.6
   ATP + L-Lysine + H+ + tRNA(Lys) => PPi + AMP + L-Lysine-tRNA (Lys)  (cytosol)

312. murein L,D-carboxypeptidase (murein5px4p) (periplasm), EC 3.4.17.13
   H2O + two disacharide linked murein units, pentapeptide crosslinked tetrapeptide (A2pm->D-ala) (middle of chain) <=> Ala-Ala + two disacharide linked murein units, tripeptide crosslinked tetrapeptide (A2pm->D-ala) (middle of chain)  (cytosol)

313. murein L,D-carboxypeptidase (murein5p5p) (periplasm), EC 3.4.17.13
   H2O + two linked disacharide pentapeptide murein units (uncrosslinked, middle of chain) <=> Ala-Ala + two linked disacharide pentapeptide and tripeptide murein units (uncrosslinked, middle of chain)  (cytosol)

314. 5'-nucleotidase (dIMP), EC 3.1.3.5
   H2O + dIMP => Phosphate + H+ + Deoxyinosine  (cytosol)

315. L-sorbitol dehydrogenase (L-sorbose-producing), EC 1.1.1.14
   NADH + H+ + L-Sorbose => NAD + D-Gulitol  (cytosol)

316. glycogen synthase (UDPGlc), EC 2.4.1.11
   UDP-glucose + glycogen(n-1) <=> UDP + Glycogen  (cytosol)

317. cytosine 5-methyltransferase, EC 2.1.1.37
   S-Adenosyl-L-methionine + Cytosine => S-Adenosyl-homocysteine + H+ + 5-Methylcytosine  (cytosol)

318. alpha-N-arabinofuranosidase, EC 3.2.1.55
   2 H2O + Arabinan <=> 3 L-Arabinose  (cytosol)

319. Salicin 6-phosphate glucohydrolase, EC 3.2.1.86
   H2O + Salicin-6P => D-glucose-6-phosphate + Saligenin  (cytosol)

320. xylan 1,4-beta-xylosidase, EC 3.2.1.37
   H2O + 1,4-beta-D-Xylan <=> Xylose  (cytosol)

321. b-ketoacyl synthetase (Anteiso-C17:1), EC 2.3.1.41
   11 NADPH + 16 H+ + 6 Malonyl-CoA + 2-Methylbutyryl-CoA <=> 5 H2O + 11 NADP + 7 CoA + 6 CO2 + Fatty acid (Anteiso-C17:1)  (cytosol)

322. b-ketoacyl synthetase (Iso-C16:1), EC 2.3.1.41
   11 NADPH + 16 H+ + 6 Malonyl-CoA + Isobutyryl-CoA <=> 5 H2O + 11 NADP + 7 CoA + 6 CO2 + Fatty acid (Iso-C16:1)  (cytosol)

323. b-ketoacyl synthetase (Iso-C17:1), EC 2.3.1.41
   11 NADPH + 16 H+ + 6 Malonyl-CoA + Isovaleryl-CoA <=> 5 H2O + 11 NADP + 7 CoA + 6 CO2 + Fatty acid (Iso-C17:1)  (cytosol)

324. dCMP deaminase (CMP), EC 3.5.4.12
   H2O + CMP + H+ => NH3 + UMP  (cytosol)

325. NAD kinase (GTP), EC 2.7.1.23
   NAD + GTP => NADP + GDP  (cytosol)

326. NAD kinase (dGTP), EC 2.7.1.23
   NAD + dGTP => NADP + dGDP  (cytosol)

327. NAD kinase (dTTP), EC 2.7.1.23
   NAD + TTP => NADP + dTDP  (cytosol)

328. 2,3-diketo-5-methylthio-1-phosphopentane degradation reaction
   3 H2O + 2,3-diketo5-methylthio-1-phosphopentane => Phosphate + Formate + 7 H+ + 4-methylthio 2-oxobutyrate  (cytosol)

329. cob(I)alamin adenosyltransferase, EC 2.5.1.17
   H2O + ATP + Cbl <=> Phosphate + PPi + Calomide  (cytosol)

330. CDP-glycerol:poly(glycerophosphate) glycerophosphotransferase, EC 2.7.8.12
   45 CDPglycerol + N-Acetyl-beta-D-mannosaminyl-1,4-N-acetyl-D- glucosaminyldiphosphoundecaprenol => 45 CMP + Prenol-45n teichoic acid  (cytosol)

331. isoheptadecanoyl-Diacylglycerol kinase, EC 2.7.1.107
   ATP + 1,2-Diisoheptadecanoyl-sn-glycerol => ADP + 1,2-diisoheptadecanoyl-sn-glycerol 3-phosphate  (cytosol)

332. anteisoheptadecanoyl-Diacylglycerol kinase, EC 2.7.1.107
   ATP + 1,2-Dianteisoheptadecanoyl-sn-glycerol => ADP + 1,2-dianteisoheptadecanoyl-sn-glycerol 3-phosphate  (cytosol)

333. isotetradecanoyl-Diacylglycerol kinase, EC 2.7.1.107
   ATP + 1,2-Diisotetradecanoyl-sn-glycerol => ADP + 1,2-diisotetradecanoyl-sn-glycerol 3-phosphate  (cytosol)

334. isopentadecanoyl-Diacylglycerol kinase, EC 2.7.1.107
   ATP + 1,2-Diisopentadecanoyl-sn-glycerol => ADP + 1,2-diisopentadecanoyl-sn-glycerol 3-phosphate  (cytosol)

335. anteisopentadecanoyl-Diacylglycerol kinase, EC 2.7.1.107
   ATP + 1,2-Dianteisopentadecanoyl-sn-glycerol => ADP + 1,2-dianteisopentadecanoyl-sn-glycerol 3-phosphate  (cytosol)

336. isohexadecanoyl-Diacylglycerol kinase, EC 2.7.1.107
   ATP + 1,2-Diisohexadecanoyl-sn-glycerol => ADP + 1,2-diisohexadecanoyl-sn-glycerol 3-phosphate  (cytosol)

337. palmitoyl-lipoteichoic acid synthesis (n=24), linked, unsubstituted, EC 2.7.8.12
   24 CDPglycerol + Diglucosyl-1,2 dipalmitoylglycerol => 24 CMP + Palmitoyllipoteichoic acid (n=24), linked, unsubstituted  (cytosol)

338. myristoyl-lipoteichoic acid synthesis (n=24), linked, unsubstituted, EC 2.7.8.12
   24 CDPglycerol + Diglucosyl-1,2 dimyristoylglycerol => 24 CMP + Myristoyllipoteichoic acid (n=24), linked, unsubstituted  (cytosol)

339. stearoyl-lipoteichoic acid synthesis (n=24), linked, unsubstituted, EC 2.7.8.12
   24 CDPglycerol + Diglucosyl-1,2 distearoylglycerol => 24 CMP + Stearoyllipoteichoic acid (n=24), linked, unsubstituted  (cytosol)

340. isoheptadecanoyl-lipoteichoic acid synthesis (n=24), linked, unsubstituted, EC 2.7.8.12
   24 CDPglycerol + Diglucosyl-1,2 diisoheptadecanoylglycerol => 24 CMP + Isoheptadecanoyllipoteichoic acid (n=24), linked, unsubstituted  (cytosol)

341. anteisoheptadecanoyl-lipoteichoic acid synthesis (n=24), linked, unsubstituted, EC 2.7.8.12
   24 CDPglycerol + Diglucosyl-1,2 dianteisoheptadecanoylglycerol => 24 CMP + Anteisoheptadecanoyllipoteichoic acid (n=24), linked, unsubstituted  (cytosol)

342. isotetradecanoyl-lipoteichoic acid synthesis (n=24), linked, unsubstituted, EC 2.7.8.12
   24 CDPglycerol + Diglucosyl-1,2 diisotetradecanoylglycerol => 24 CMP + Isotetradecanoyllipoteichoic acid (n=24), linked, unsubstituted  (cytosol)

343. isopentadecanoyl-lipoteichoic acid synthesis (n=24), linked, unsubstituted, EC 2.7.8.12
   24 CDPglycerol + Diglucosyl-1,2 diisopentadecanoylglycerol => 24 CMP + Isopentadecanoyllipoteichoic acid (n=24), linked, unsubstituted  (cytosol)

344. anteisopentadecanoyl-lipoteichoic acid synthesis (n=24), linked, unsubstituted, EC 2.7.8.12
   24 CDPglycerol + Diglucosyl-1,2 dianteisopentadecanoylglycerol => 24 CMP + Anteisopentadecanoyllipoteichoic acid (n=24), linked, unsubstituted  (cytosol)

345. isohexadecanoyl-lipoteichoic acid synthesis (n=24), linked, unsubstituted, EC 2.7.8.12
   24 CDPglycerol + Diglucosyl-1,2 diisohexadecanoylglycerol => 24 CMP + Isohexadecanoyllipoteichoic acid (n=24), linked, unsubstituted  (cytosol)

346. Ferrochelatase
   Protoporphyrin + Iron(II) mycobactin T <=> Heme + 2 H+ + mycobactin T  (cytosol)

347. ferrochelatase
   Fe2+ + Protoporphyrin <=> Heme + 2 H+  (cytosol)

348. Mycobactin Fe transfer
   Iron(II) mycobactin T <=> Fe2+ + mycobactin T  (cytosol)

349. 3-dehydroquinate dehydratase
   5-Dehydroquinate => H2O + 5-Dehydroshikimate  (cytosol)

350. Shikimate:NADP+ 5-oxidoreductase, EC 1.1.1.25
   NADPH + H+ + 5-Dehydroshikimate => NADP + Shikimate  (cytosol)

351. S-Adenosyl-L-methionine:tRNA (uracil-5-)-methyltransferase, EC 2.1.1.35
   S-Adenosyl-L-methionine + tRNA uridine => S-Adenosyl-homocysteine + H+ + tRNA containing thymine  (cytosol)

352. S-Adenosyl-L-methionine:tRNA (guanine-N1-)-methyltransferase, EC 2.1.1.31
   S-Adenosyl-L-methionine + tRNA guanine => S-Adenosyl-homocysteine + H+ + tRNA containing N1-methylguanine  (cytosol)

353. S-Adenosyl-L-methionine:tRNA (guanine-N7-)-methyltransferase, EC 2.1.1.33
   S-Adenosyl-L-methionine + tRNA guanine => S-Adenosyl-homocysteine + tRNA containing N7-methylguanine  (cytosol)

354. rxn11732, EC 1.1.1.95
   NADH + 2-Oxoglutarate + H+ => NAD + 2-Hydroxyglutarate  (cytosol)

355. S-Adenosyl-L-methionine:tRNA (uracil-5-)-methyltransferase, EC 2.1.1.35
   S-Adenosyl-L-methionine + tRNA UpsiC => S-Adenosyl-homocysteine + H+ + tRNA TpsiC  (cytosol)

356. adenine phosphoribosyltransferase, EC 2.4.2.7
   PPi + AICAR <=> PRPP + C04051  (cytosol)

357. Spermidine synthase
   S-Adenosyl-L-methionine + Putrescine => CO2 + 5-Methylthioadenosine + Spermidine  (cytosol)

358. 3-Hydroxybutyryl-CoA-hydratase
   H2O + Crotonyl-CoA <=> 3-Hydroxybutyryl-CoA  (cytosol)

359. 3-Hydroxybutyryl-CoA-reductase
   NAD + 3-Hydroxybutyryl-CoA <=> NADH + H+ + Acetoacetyl-CoA  (cytosol)

360. proline oxidase, EC 1.5.1.2
   L-Proline + Ubiquinone-8 => H+ + 1-Pyrroline-5-carboxylate + Ubiquinol-8  (cytosol)

361. Peptidoglycan subunit synthesis
   2 Undecaprenyl-diphospho-N-acetylmuramoyl--N-acetylglucosamine-L-ala-D-glu-meso-2-6-diaminopimeloyl-D-ala-D-ala => 2 H+ + 2 Bactoprenyl diphosphate + two linked disacharide pentapeptide murein units (uncrosslinked, middle of chain)  (cytosol)

362. [enzyme]-S-sulfanylcysteine:tRNA-uridine sulfurtransferase(ATP-hydrolysing), EC 2.8.1.4
   ATP + tRNA uridine + C15812 <=> PPi + AMP + C15811 + tRNA containing s2U  (cytosol)

363. indolepyruvate ferredoxin oxidoreductase (hydroxyphenylpyvurate)
   CoA + p-hydroxyphenylpyruvate + 2 ferredoxin (oxidized) 2[4Fe-4S] <=> CO2 + H+ + 4-Hydroxyphenylacetyl-CoA + 2 ferredoxin (reduced) 2[4Fe-4S]  (cytosol)

364. Ech Hydrogenase
   ferredoxin (reduced) 2[4Fe-4S] <=> ferredoxin (oxidized) 2[4Fe-4S]  (cytosol)